A KEGG organism pathway
Organism: Sporosarcina sp. P33 (Prokaryotes > Bacteria > Bacilli > Sporosarcina)
Genes are placed on KEGG's reference pathway by orthology. The organism may not use every step.

[Reaction sequence 1]
1. Acetyl-CoA + Oxaloacetate <=> Citrate. Citrate + CoA <=> Acetyl-CoA + H2O + Oxaloacetate (R00351, EC 2.3.3.1, 2.3.3.5). Catalysed by citrate synthase: SporoP33_06760; 2-methylcitrate synthase: SporoP33_02265.
2. Citrate <=> cis-Aconitate. Citrate <=> cis-Aconitate + H2O (R01325, EC 4.2.1.3). Catalysed by aconitate hydratase A / 2-methylisocitrate dehydratase: SporoP33_00715, SporoP33_06535.
3. cis-Aconitate <=> Isocitrate. Isocitrate <=> cis-Aconitate + H2O (R01900, EC 4.2.1.3). Catalysed by aconitate hydratase A / 2-methylisocitrate dehydratase: SporoP33_00715, SporoP33_06535.
4. Isocitrate => Glyoxylate. Isocitrate <=> Succinate + Glyoxylate (R00479, EC 4.1.3.1). Catalysed by isocitrate/methylisocitrate lyase: SporoP33_12580.
5. Acetyl-CoA + Glyoxylate <=> (S)-Malate. (S)-Malate + CoA <=> Acetyl-CoA + H2O + Glyoxylate (R00472, EC 2.3.3.9). Catalysed by malate synthase: SporoP33_03120.
6. (S)-Malate <=> Oxaloacetate. (S)-Malate + NAD+ <=> Oxaloacetate + NADH + H+ (R00342, EC 1.1.1.37). Catalysed by malate dehydrogenase: SporoP33_02255, SporoP33_08435.

[Reaction sequence 2]
1. Propanoyl-CoA => (S)-Methylmalonyl-CoA. ATP + Propanoyl-CoA + HCO3- <=> ADP + Orthophosphate + (S)-Methylmalonyl-CoA (R01859, EC 6.4.1.3). Catalysed by propionyl-CoA carboxylase beta subunit: SporoP33_00490.
2. (S)-Methylmalonyl-CoA => (R)-Methylmalonyl-CoA. (R)-Methylmalonyl-CoA <=> (S)-Methylmalonyl-CoA (R02765, EC 5.1.99.1). Catalysed by methylmalonyl-CoA/ethylmalonyl-CoA epimerase: SporoP33_00485.
3. (R)-Methylmalonyl-CoA <=> Succinyl-CoA (R00833, EC 5.4.99.2). Catalysed by methylmalonyl-CoA mutase: SporoP33_00460, SporoP33_00465.

[Further reactions]
- Acetyl-CoA => Acetoacetyl-CoA. 2 Acetyl-CoA <=> CoA + Acetoacetyl-CoA (R00238, EC 2.3.1.9). Catalysed by acetyl-CoA C-acetyltransferase: SporoP33_11365.
- (2S)-Ethylmalonyl-CoA <=> (2R)-Ethylmalonyl-CoA (R09979, EC 5.1.99.1). Catalysed by methylmalonyl-CoA/ethylmalonyl-CoA epimerase: SporoP33_00485.
- Hydrogen peroxide => Oxygen. 2 Hydrogen peroxide <=> Oxygen + 2 H2O (R00009, EC 1.11.1.6). Catalysed by catalase: SporoP33_00245, SporoP33_00580, SporoP33_02070, SporoP33_06330, SporoP33_08285.
- Glycine => L-Serine. 5,10-Methylenetetrahydrofolate + Glycine + H2O <=> Tetrahydrofolate + L-Serine (R00945, EC 2.1.2.1). Catalysed by glycine hydroxymethyltransferase: SporoP33_11505.
- Hydroxypyruvate => D-Glycerate. D-Glycerate + NAD+ <=> Hydroxypyruvate + NADH + H+ (R01388, EC 1.1.1.26, 1.1.1.81). Catalysed by glyoxylate reductase: SporoP33_10990; glyoxylate/hydroxypyruvate/2-ketogluconate reductase: SporoP33_12950.
- Hydroxypyruvate => D-Glycerate. D-Glycerate + NADP+ <=> Hydroxypyruvate + NADPH + H+ (R01392, EC 1.1.1.79, 1.1.1.81). Catalysed by glyoxylate/hydroxypyruvate/2-ketogluconate reductase: SporoP33_12950.
- Glycine => Ammonia. Glycine + Tetrahydrofolate + NAD+ <=> 5,10-Methylenetetrahydrofolate + Ammonia + CO2 + NADH + H+ (R01221, EC 1.4.1.27). Catalysed by glycine cleavage system P protein (glycine dehydrogenase) subunit 1: SporoP33_00200; glycine cleavage system P protein (glycine dehydrogenase) subunit 2: SporoP33_00205; dihydrolipoyl dehydrogenase: SporoP33_00440, SporoP33_01085, SporoP33_13570; glycine cleavage system T protein (aminomethyltransferase): SporoP33_00195; glycine cleavage system H protein: SporoP33_03945.
- Formate <=> CO2. Formate + NAD+ <=> H+ + CO2 + NADH (R00519, EC 1.17.1.9). Catalysed by formate dehydrogenase major subunit: SporoP33_14765.
- Glycolate <=> Glyoxylate. Glycolate + NADP+ <=> Glyoxylate + NADPH + H+ (R00465, EC 1.1.1.79). Catalysed by glyoxylate/hydroxypyruvate/2-ketogluconate reductase: SporoP33_12950.
- Glycolate <=> Glyoxylate. Glycolate + NAD+ <=> Glyoxylate + NADH + H+ (R00717, EC 1.1.1.26). Catalysed by glyoxylate reductase: SporoP33_10990.
- L-Glutamate => L-Glutamine. ATP + L-Glutamate + Ammonia <=> ADP + Orthophosphate + L-Glutamine (R00253, EC 6.3.1.2). Catalysed by glutamine synthetase: SporoP33_05680.
- D-Glycerate => 2-Phospho-D-glycerate. D-Glycerate + ATP <=> 2-Phospho-D-glycerate + ADP (R08572, EC 2.7.1.165). Catalysed by glycerate 2-kinase: SporoP33_10865.
- Acetate => Acetyl-CoA. ATP + Acetate + CoA <=> AMP + Diphosphate + Acetyl-CoA (R00235, EC 6.2.1.1). Catalysed by acetyl-CoA synthetase: SporoP33_02375.
- N-Formylderivatives => Formate. 10-Formyltetrahydrofolate + H2O <=> Formate + Tetrahydrofolate (R00944, EC 3.5.1.10). Catalysed by formyltetrahydrofolate deformylase: SporoP33_14775.
- N-Formylderivatives => Formate. L-Formylkynurenine + H2O <=> Formate + L-Kynurenine (R01959, EC 3.5.1.9). Catalysed by arylformamidase: SporoP33_08340.
- meso-Tartaric acid <=> 2-Hydroxy-3-oxosuccinate. meso-Tartaric acid + NAD+ <=> 2-Hydroxy-3-oxosuccinate + NADH + H+ (R02545, EC 1.1.1.93). Catalysed by tartrate dehydrogenase/decarboxylase / D-malate dehydrogenase: SporoP33_10630.
- (R,R)-Tartaric acid <=> 2-Hydroxy-3-oxosuccinate. (R,R)-Tartaric acid + NAD+ <=> 2-Hydroxy-3-oxosuccinate + NADH + H+ (R06180, EC 1.1.1.93). Catalysed by tartrate dehydrogenase/decarboxylase / D-malate dehydrogenase: SporoP33_10630.

[Compounds on the reference map, across all species]
Oxygen; CO2; Ammonia; Pyruvate; Acetyl-CoA; L-Glutamate; 2-Oxoglutarate; Hydrogen peroxide; Acetate; Oxaloacetate; Glycine; Succinate; Glyoxylate; L-Aspartate; Formate; L-Glutamine; L-Serine; Succinyl-CoA; Propanoyl-CoA; Glycerone phosphate; Butanoyl-CoA; (S)-Malate; Citrate; Glycolate; Hydroxypyruvate; 3-Phospho-D-glycerate; Oxalate; D-Glycerate; Glycolaldehyde; Isocitrate; Oxalyl-CoA; Acetoacetyl-CoA; cis-Aconitate; meso-Tartaric acid; 2-Phospho-D-glycerate; (S)-Methylmalonyl-CoA; Formyl-CoA; Crotonoyl-CoA; Pentanoyl-CoA; (R,R)-Tartaric acid; Dihydroxyfumarate; 2-Phosphoglycolate; 4-Hydroxy-2-oxoglutarate; 2-Hydroxy-3-oxopropanoate; D-Ribulose 1,5-bisphosphate; (R)-Methylmalonyl-CoA; Ethylene glycol; Mesaconate; 3-Ethylmalate; 3-Oxalomalate; 3-Propylmalate; Formyl phosphate; 2-Hydroxy-3-oxoadipate; 2-Hydroxy-3-oxosuccinate; trans-2,3-Epoxysuccinate; (R)-3-Hydroxybutanoyl-CoA; L-threo-3-Methylaspartate; L-Malyl-CoA; Iminoaspartate; L-erythro-3-Methylmalyl-CoA; 2-Methylfumaryl-CoA; N-Formylderivatives; (2S)-Ethylmalonyl-CoA; (2S)-Methylsuccinyl-CoA; D-erythro-3-Hydroxyaspartate; (2R)-Ethylmalonyl-CoA; D-Ribulose 1-phosphate

The pathway described above: Glyoxylate and dicarboxylate metabolism - Sporosarcina sp. P33
KEGG pathway spor00630
Class: Metabolism > Carbohydrate metabolism

[Modules complete in this genome]
- Glyoxylate cycle (M00012)
- Glycine cleavage system (M00621)

[Related pathways]
- Glycolysis / Gluconeogenesis; Citrate cycle (TCA cycle); Pentose phosphate pathway; Fatty acid degradation; Purine metabolism; Alanine, aspartate and glutamate metabolism; Glycine, serine and threonine metabolism; Cysteine and methionine metabolism; Pyruvate metabolism; Carbon fixation by Calvin cycle; Vitamin B6 metabolism; Nitrogen metabolism
